Nitrogen metabolism in Methylacidiphilum fumariolicum SolV
Subsystem of EMBL GEMs Methylacidiphilum fumariolicum SolV, a genome-scale metabolic model of Methylacidiphilum fumariolicum SolV. It holds 10 reactions and 7 genes.
The model file names no subsystems; reactions are grouped by the subsystem or pathway that their identifiers have in BiGG, VMH, KEGG or MetaCyc, so a group may be only a fragment of its pathway.

reaction | equation | compartment | EC | gene rule | PMID
AGMDA: Agmatine deaminase | Agmatine + H2O -> H+ + Ammonium + N-Carbamoylputrescine | cytosol | 3.5.3.12 | WP_009058832.1 | -
CBPAH: N-carbamoylputrescine amidohydrolase | 2 H+ + 2 H2O + N-Carbamoylputrescine -> Bicarbonate + Ammonium + Putrescine | cytosol | - | WP_009058833.1 | -
CYNTAH: Cyanate aminohydrolase | Cyanate + 3 H+ + Bicarbonate -> 2 CO2 + Ammonium | cytosol | 4.2.1.104 | WP_009059323.1 | -
ALLTN: Allantoinase | Allantoin + H2O -> Allantoate + H+ | cytosol | 3.5.2.5 | - | -
GLMS_syn: L-glutamate ferredoxin oxidoreductase | 2-Oxoglutarate + L-Glutamine + 2 H+ + 2 Reduced ferredoxin -> 2 L-Glutamate + 2 Oxidized ferredoxin | cytosol | 1.4.7.1 | WP_009061717.1 | -
GLYCL_2: GLYCL 2 | CO2 + 5,10-Methylenetetrahydrofolate + Nicotinamide adenine dinucleotide - reduced + Ammonium -> Glycine + Nicotinamide adenine dinucleotide + 5,6,7,8-Tetrahydrofolate | cytosol | 2.1.2.10 | WP_009058156.1 | -
NO3R1bpp: Nitrate reductase (Ubiquinol-8) | Ubiquinol-8 [cytosol] + Nitrate [periplasm] -> Ubiquinone-8 [cytosol] + H2O [periplasm] + Nitrite [periplasm] | several | - | - | -
NTRIR3pp: Nitrite Reductase (Ubiquinole-8, periplasm) | 3 Ubiquinol-8 [cytosol] + 2 H+ [periplasm] + Nitrite [periplasm] -> 3 Ubiquinone-8 [cytosol] + 2 H2O [periplasm] + Ammonium [periplasm] | several | - | - | -
NODOy: Nitric oxide dioxygenase | Nicotinamide adenine dinucleotide phosphate - reduced + 2 Nitric oxide + 2 O2 -> H+ + Nicotinamide adenine dinucleotide phosphate + 2 Nitrate | cytosol | 1.14.12.17 | WP_009058621.1 | -
UGLYCH: Ureidoglycolate hydrolase | 2 H+ + H2O + (-)-Ureidoglycolate -> CO2 + Glyoxylate + 2 Ammonium | cytosol | 3.5.3.19 | WP_009059663.1 | -

Genes: WP_009058832.1, WP_009058833.1, WP_009059323.1, WP_009061717.1, WP_009058156.1, WP_009058621.1, WP_009059663.1